Organism: Paracoccus alkenifer. Proteins placed by automatic annotation (unreviewed entries).

Sub-pathway: L-ornithine and urea from L-arginine
Step 1 of 1: arginase (EC 3.5.3.1). Genes: SAMN04488075_0312 (A0A1H6JN63)
  L-arginine + H2O = urea + L-ornithine [RHEA:20569]

Pathway: urea cycle (nitrogen metabolism) in Paracoccus alkenifer.
